CDP-diacylglycerol biosynthesis in Qipengyuania flava

Class: Phospholipid metabolism. Proteins placed by automatic annotation (unreviewed entries).

Sub-pathway: CDP-diacylglycerol from sn-glycerol 3-phosphate
Step 3 of 3: phosphatidate cytidylyltransferase (EC 2.7.7.41). Genes: EKJ_13740 (A0A3T1CHR8)
  a 1,2-diacyl-sn-glycero-3-phosphate + CTP + H(+) = a CDP-1,2-diacyl-sn-glycerol + diphosphate [RHEA:16229]
